Regulon: LOC103340264 targets
Species: Prunus mume
Database: PlantRegMap
Method: promoter motif matches that lie in conserved elements or pass the FunTFBS conservation filter

Targets with a functional binding site (FunTFBS) (21):
LOC103320261, LOC103320589, LOC103320625, LOC103324738, LOC103324907, LOC103325307, LOC103325699, LOC103329597, LOC103329810, LOC103332753, LOC103332771, LOC103332772, LOC103333836, LOC103334496, LOC103335311, LOC103336374, LOC103337941, LOC103339860, LOC103341116, LOC103341747, LOC107881075

Targets with a motif in a conserved element (434):
LOC103318897, LOC103318984, LOC103318986, LOC103319073, LOC103319080, LOC103319168, LOC103319170, LOC103319320, LOC103319354, LOC103319429, LOC103319493, LOC103319576, LOC103319597, LOC103319614, LOC103319689, LOC103319715, LOC103319820, LOC103319844, LOC103319864, LOC103319883, LOC103319986, LOC103320015, LOC103320116, LOC103320184, LOC103320337,
LOC103320350, LOC103320353, LOC103320422, LOC103320486, LOC103320491, LOC103320504, LOC103320580, LOC103320634, LOC103320661, LOC103320715, LOC103320881, LOC103320883, LOC103320952, LOC103321022, LOC103321023, LOC103321096, LOC103321189, LOC103321190, LOC103321274, LOC103321277, LOC103321278, LOC103321297, LOC103321322, LOC103321397, LOC103321425,
LOC103321461, LOC103321501, LOC103321556, LOC103321557, LOC103321587, LOC103321597, LOC103321725, LOC103321726, LOC103321766, LOC103321786, LOC103321837, LOC103321904, LOC103321912, LOC103321953, LOC103322014, LOC103322030, LOC103322036, LOC103322045, LOC103322077, LOC103322102, LOC103322106, LOC103322125, LOC103322161, LOC103322291, LOC103322479,
LOC103322486, LOC103322594, LOC103322726, LOC103322738, LOC103322846, LOC103322848, LOC103322896, LOC103322916, LOC103322917, LOC103323003, LOC103323022, LOC103323034, LOC103323074, LOC103323128, LOC103323169, LOC103323186, LOC103323214, LOC103323222, LOC103323246, LOC103323443, LOC103323453, LOC103323480, LOC103323519, LOC103323674, LOC103323742,
LOC103323764, LOC103323939, LOC103323978, LOC103323982, LOC103324160, LOC103324167, LOC103324187, LOC103324311, LOC103324380, LOC103324470, LOC103324586, LOC103324639, LOC103324643, LOC103324705, LOC103324772, LOC103324830, LOC103324899, LOC103325120, LOC103325135, LOC103325163, LOC103325319, LOC103325385, LOC103325555, LOC103325646, LOC103325708,
LOC103325740, LOC103325873, LOC103325876, LOC103326254, LOC103326288, LOC103326295, LOC103326317, LOC103326420, LOC103326470, LOC103326471, LOC103326482, LOC103326494, LOC103326788, LOC103326829, LOC103326841, LOC103326957, LOC103326997, LOC103327228, LOC103327287, LOC103327387, LOC103327449, LOC103327542, LOC103327614, LOC103327692, LOC103327742,
LOC103327826, LOC103327924, LOC103327934, LOC103327955, LOC103327972, LOC103328123, LOC103328146, LOC103328229, LOC103328252, LOC103328301, LOC103328310, LOC103328358, LOC103328386, LOC103328426, LOC103328522, LOC103328581, LOC103328585, LOC103328676, LOC103328700, LOC103328798, LOC103328945, LOC103329113, LOC103329237, LOC103329266, LOC103329302,
LOC103329335, LOC103329407, LOC103329427, LOC103329598, LOC103329755, LOC103329762, LOC103329847, LOC103329862, LOC103329959, LOC103329960, LOC103330073, LOC103330120, LOC103330169, LOC103330296, LOC103330312, LOC103330356, LOC103330414, LOC103330474, LOC103330528, LOC103330694, LOC103330806, LOC103331216, LOC103331218, LOC103331316, LOC103331584,
LOC103331653, LOC103331695, LOC103331892, LOC103331929, LOC103332021, LOC103332046, LOC103332051, LOC103332081, LOC103332110, LOC103332228, LOC103332256, LOC103332273, LOC103332281, LOC103332315, LOC103332399, LOC103332424, LOC103332438, LOC103332471, LOC103332472, LOC103332525, LOC103332539, LOC103332605, LOC103332665, LOC103332675, LOC103332679,
LOC103332798, LOC103332821, LOC103332837, LOC103332839, LOC103332885, LOC103332897, LOC103332908, LOC103332935, LOC103333047, LOC103333147, LOC103333330, LOC103333353, LOC103333367, LOC103333381, LOC103333392, LOC103333469, LOC103333486, LOC103333542, LOC103333566, LOC103333600, LOC103333633, LOC103333758, LOC103333806, LOC103333818, LOC103333884,
LOC103333911, LOC103333912, LOC103333913, LOC103334067, LOC103334162, LOC103334191, LOC103334269, LOC103334307, LOC103334322, LOC103334346, LOC103334432, LOC103334535, LOC103334750, LOC103334797, LOC103334814, LOC103334841, LOC103334863, LOC103334882, LOC103334883, LOC103334886, LOC103334965, LOC103334973, LOC103335092, LOC103335149, LOC103335174,
LOC103335214, LOC103335251, LOC103335255, LOC103335278, LOC103335425, LOC103335662, LOC103335685, LOC103335723, LOC103335800, LOC103335854, LOC103335894, LOC103336036, LOC103336084, LOC103336187, LOC103336266, LOC103336283, LOC103336305, LOC103336315, LOC103336420, LOC103336473, LOC103336511, LOC103336705, LOC103336712, LOC103336786, LOC103336869,
LOC103336903, LOC103336911, LOC103337151, LOC103337224, LOC103337261, LOC103337262, LOC103337277, LOC103337282, LOC103337295, LOC103337489, LOC103337530, LOC103337593, LOC103337678, LOC103337685, LOC103337858, LOC103337919, LOC103337953, LOC103337987, LOC103338001, LOC103338037, LOC103338112, LOC103338131, LOC103338217, LOC103338220, LOC103338244,
LOC103338274, LOC103338303, LOC103338305, LOC103338327, LOC103338338, LOC103338373, LOC103338388, LOC103338420, LOC103338494, LOC103338501, LOC103338567, LOC103338598, LOC103338677, LOC103338690, LOC103338697, LOC103338709, LOC103338725, LOC103338773, LOC103338792, LOC103339007, LOC103339106, LOC103339314, LOC103339324, LOC103339532, LOC103339534,
LOC103339542, LOC103339720, LOC103339778, LOC103339808, LOC103339829, LOC103339928, LOC103340009, LOC103340016, LOC103340104, LOC103340163, LOC103340239, LOC103340250, LOC103340389, LOC103340501, LOC103340502, LOC103340557, LOC103340682, LOC103340735, LOC103340747, LOC103340772, LOC103340774, LOC103340775, LOC103340808, LOC103340811, LOC103340829,
LOC103341094, LOC103341105, LOC103341141, LOC103341182, LOC103341189, LOC103341215, LOC103341220, LOC103341264, LOC103341384, LOC103341575, LOC103341728, LOC103341942, LOC103341966, LOC103342050, LOC103342051, LOC103342180, LOC103342212, LOC103342239, LOC103342241, LOC103342242, LOC103342246, LOC103342352, LOC103342630, LOC103342654, LOC103342769,
LOC103342783, LOC103342794, LOC103342915, LOC103342996, LOC103343064, LOC103343329, LOC103343419, LOC103343514, LOC103343836, LOC103343987, LOC103344526, LOC103344532, LOC103344543, LOC103344658, LOC103344659, LOC103344676, LOC103344677, LOC103344711, LOC107880429, LOC107880437, LOC107880539, LOC107880549, LOC107880786, LOC107880810, LOC107881250,
LOC107881485, LOC107881575, LOC107881677, LOC107881879, TRNAE-CUC, TRNAM-CAU, TRNAS-GCU, TRNAT-AGU, TRNAW-CCA
